Organism: Podospora anserina S mat+. Proteins placed by automatic annotation (unreviewed entries).

Sub-pathway: glycerone phosphate from glycerol (oxidative route)
Step 2 of 2: glycerone kinase (EC 2.7.1.29); triokinase (EC 2.7.1.28). Genes: B2B356, A0A090CK54
  dihydroxyacetone + ATP = dihydroxyacetone phosphate + ADP + H(+) [RHEA:15773]
  D-glyceraldehyde + ATP = D-glyceraldehyde 3-phosphate + ADP + H(+) [RHEA:13941]

Pathway: glycerol fermentation (polyol metabolism) in Podospora anserina S mat+.
